# Nucleotide excision repair - Panthera tigris altaica (Amur tiger)
KEGG pathway ptg03420
Organism: Panthera tigris altaica (Amur tiger) (Eukaryotes > Animals > Mammals > Carnivora)
Projected from a reference pathway through KEGG orthologs, so not all of it need apply to this organism.
Class: Genetic Information Processing > Replication and repair

## Genes
CDK7 (102950972): cyclin dependent kinase 7 [K02202; EC 2.7.11.22, 2.7.11.23]
POLE (102961044): DNA polymerase epsilon, catalytic subunit [K02324; EC 2.7.7.7]
POLE2 (102958522): DNA polymerase epsilon 2, accessory subunit [K02325; EC 2.7.7.7]
POLE3 (102953930): DNA polymerase epsilon 3, accessory subunit [K02326; EC 2.7.7.7]
POLD1 (102948664): DNA polymerase delta 1, catalytic subunit [K02327; EC 2.7.7.7]
POLD2 (102966007): DNA polymerase delta subunit 2 [K02328]
POLR2A (102963688): RNA polymerase II subunit A [K03006; EC 2.7.7.6]
POLR2L (102957457): DNA-directed RNA polymerases I, II, and III subunit RPABC5 [K03007]
POLR2J (102948583): DNA-directed RNA polymerase II subunit RPB11 [K03008]
POLR2K (102964749): DNA-directed RNA polymerases I, II, and III subunit RPABC4 [K03009]
POLR2B (102949543): RNA polymerase II subunit B [K03010; EC 2.7.7.6]
POLR2C (102961698): DNA-directed RNA polymerase II subunit RPB3 [K03011]
POLR2D (102961156): DNA-directed RNA polymerase II subunit RPB4 [K03012]
POLR2E (102950238): DNA-directed RNA polymerases I, II, and III subunit RPABC1 [K03013]
POLR2F (102971104): DNA-directed RNA polymerases I, II, and III subunit RPABC2 [K03014]
POLR2G (102965909): DNA-directed RNA polymerase II subunit RPB7 [K03015]
POLR2H (102968963): DNA-directed RNA polymerases I, II, and III subunit RPABC3 [K03016]
POLR2I (102969140): DNA-directed RNA polymerase II subunit RPB9 [K03017]
GTF2H1 (102971681): transcription initiation factor TFIIH subunit 1 [K03141]
GTF2H2 (102972834): transcription initiation factor TFIIH subunit 2 [K03142]
GTF2H3 (102959657): transcription initiation factor TFIIH subunit 3 [K03143]
GTF2H4 (102960946): transcription initiation factor TFIIH subunit 4 [K03144]
POLD3 (102957102): DNA polymerase delta 3, accessory subunit [K03504]
POLD4 (102949072): DNA polymerase delta subunit 4 [K03505]
RBX1 (102955881): ring-box 1 [K03868; EC 2.3.2.32]
PCNA (102966189): proliferating cell nuclear antigen [K04802]
CCNH (102966540): cyclin H [K06634]
RPA1 (102950241): replication protein A1 [K07466]
DDB2 (102961097): damage specific DNA binding protein 2 [K10140]
ERCC8 (102962626): ERCC excision repair 8, CSA ubiquitin ligase complex subunit [K10570]
CUL4A (102949451): cullin 4A [K10609]
102951752: cullin-4B-like [K10609]
CUL4B (102965558): cullin 4B [K10609]
DDB1 (102969790): damage specific DNA binding protein 1 [K10610]
RPA2 (102954923): replication factor A2 [K10739]
RPA3 (102963726): replication factor A3 [K10740]
RPA4 (102970177): replication factor A4 [K10741]
LIG1 (102958578): DNA ligase 1 [K10747; EC 6.5.1.1, 6.5.1.6, 6.5.1.7]
RFC1 (102958631): replication factor C subunit 1 [K10754]
RFC4 (102958082): replication factor C subunit 4 [K10755]
RFC2 (102962091): replication factor C subunit 2 [K10755]
RFC5 (102964121): replication factor C subunit 5 [K10756]
RFC3 (102967482): replication factor C subunit 3 [K10756]
XPC (102970366): xeroderma pigmentosum group C-complementing protein [K10838]
RAD23B (102963238): UV excision repair protein RAD23 [K10839]
RAD23A (102964119): UV excision repair protein RAD23 [K10839]
CETN2 (102960361): centrin 2 [K10840]
ERCC6 (102954928): ERCC excision repair 6, chromatin remodeling factor [K10841]
MNAT1 (102952599): CDK-activating kinase assembly factor MAT1 [K10842]
ERCC3 (102964661): ERCC excision repair 3, TFIIH core complex helicase subunit [K10843; EC 5.6.2.4]
ERCC2 (102971852): ERCC excision repair 2, TFIIH core complex helicase subunit [K10844; EC 5.6.2.3]
GTF2H5 (102958903): TFIIH basal transcription factor complex TTD-A subunit [K10845]
BIVM (102956996): DNA excision repair protein ERCC-5 [K10846]
XPA (102965713): DNA-repair protein complementing XP-A cells [K10847]
ERCC4 (102963066): DNA excision repair protein ERCC-4 [K10848; EC 3.1.-.-]
ERCC1 (102972717): DNA excision repair protein ERCC-1 [K10849]
POLR2M (102955423): DNA-directed RNA polymerase II subunit GRINL1A [K21987]
UVSSA (102966176): UV-stimulated scaffold protein A [K23720]
